Biotin biosynthesis in Mucilaginibacter rubeus

Class: Cofactor biosynthesis. Proteins placed by automatic annotation (unreviewed entries).

Sub-pathway: 7,8-diaminononanoate from 8-amino-7-oxononanoate (SAM route)
Step 1 of 1: adenosylmethionine--8-amino-7-oxononanoate transaminase (EC 2.6.1.62). Genes: bioA (DEO27_004915, A0A5C1HU25)
  (8S)-8-amino-7-oxononanoate + S-adenosyl-L-methionine = S-adenosyl-4-methylsulfanyl-2-oxobutanoate + (7R,8S)-7,8-diammoniononanoate [RHEA:16861]

Sub-pathway: biotin from 7,8-diaminononanoate
Step 1 of 2: dethiobiotin synthase (EC 6.3.3.3). Genes: bioD (DEO27_006520, A0A5C1HXX1)
  (7R,8S)-7,8-diammoniononanoate + CO2 + ATP = (4R,5S)-dethiobiotin + ADP + phosphate + 3 H(+) [RHEA:15805]
  (7R,8S)-8-amino-7-(carboxyamino)nonanoate + ATP = (4R,5S)-dethiobiotin + ADP + phosphate + H(+) [RHEA:63684]
Step 2 of 2: biotin synthase (EC 2.8.1.6). Genes: bioB (DEO27_010315, A0A5C1HZI8)
  (4R,5S)-dethiobiotin + (sulfur carrier)-SH + 2 reduced [2Fe-2S]-[ferredoxin] + 2 S-adenosyl-L-methionine = (sulfur carrier)-H + biotin + 2 5'-deoxyadenosine + 2 L-methionine + 2 oxidized [2Fe-2S]-[ferredoxin] [RHEA:22060]
